Chromatin organisation > post-translational histone modification > histone lysine methylation > class-I histone methyltransferase activities
Chara braunii, MapMan bin assignment (PLAZA 5.0)

Identifier: 12.3.3.2
Parent bin: Chromatin organisation > post-translational histone modification > histone lysine methylation
Child terms with annotated genes: Chromatin organisation > post-translational histone modification > histone lysine methylation > class-I histone methyltransferase activities > PRC2 histone methylation complex (5)

Chromatin organisation > post-translational histone modification > histone lysine methylation > class-I histone methyltransferase activities > PRC2 histone methylation complex (5):
CBR_g21046, CBR_g24066, CBR_g36845, CBR_g38414, CBR_g8475
